NAD Metabolism in Crenothrix polyspora
Subsystem of EMBL GEMs Crenothrix polyspora, a genome-scale metabolic model of Crenothrix polyspora. It holds 5 reactions and 3 genes.
The model file names no subsystems; reactions are grouped by the subsystem or pathway that their identifiers have in BiGG, VMH, KEGG or MetaCyc, so a group may be only a fragment of its pathway.

- ATP + Deamino-NAD+ + L-Glutamine + H2O => AMP + L-Glutamate + H+ + NAD+ + Diphosphate in the cytosol. Nicotinate-mononucleotide adenylyltransferase (EC 6.3.5.1), encoded by WP_087144492.1.
- H2O + NMN => Phosphate + N Ribosylnicotinamide C11H15N2O5 in the cytosol. Nicotinamide ribonucleotide phosphohydrolase (EC 3.1.3.5), encoded by WP_087142999.1 or WP_087144886.1.
- Phosphate + N Ribosylnicotinamide C11H15N2O5 <=> H+ + Nicotinamide + Alpha-D-Ribose 1-phosphate in the cytosol. Purine nucleoside phosphorylase (EC 2.4.2.1), no gene assigned.
- H+ + Nicotinate + Alpha-D-Ribose 1-phosphate => Phosphate + Nicotinate D-ribonucleoside in the cytosol. Nucleotide phosphatase (EC 2.4.2.1), no gene assigned.
- ATP + Nicotinate D-ribonucleoside => ADP + H+ + Nicotinate D-ribonucleotide in the cytosol. Nicotinate D-ribonucleotide synthase (ATP) (EC 2.7.1.173), encoded by WP_087142999.1 or WP_087144886.1.